A KEGG organism pathway
Organism: Papio anubis (olive baboon) (Eukaryotes > Animals > Mammals > Primates)
The steps and any description are KEGG's general ones. This genome's genes are matched to them by orthology.

Interactions and regulation (reference wiring, genes placed by orthology)
Key: -> activation, -| inhibition, => induced expression, =| repressed expression, --- binding, -+- dissociation, ..> indirect effect, -/- lost interaction, ... state change.
LAMA2/LAMA1/116272742 [LAMA1_2] --- DAG1
DAG1 --- DAG1
ITGB1 group (ITGB1, ITGB3, ITGB4, ITGB5, ITGB6, ITGB7, ITGB8) --- ACTB/ACTG1
SSPN --- the complex of SGCD + SGCG/SGCZ + SGCB + SGCA/SGCE
DTNA --- the complex of SNTA1/SNTB1/SNTB2 + NOS1
CAV3 --- NOS1
TNNC1 --- TNNI3; TNNT2
TNNT2 --- TNNI3; TPM1 group (TPM1, TPM2, TPM3, TPM4, 116268657 [TPM1], 110743595 [TPM4])
TNNI3 --- ACTC1
ACTC1 --- TPM1 group; 101005856 [MYH6_7]/101010605 [MYH6_7]
101005856 [MYH6_7]/101010605 [MYH6_7] --- MYL3; MYL2
MYBPC3/116269826 [MYBPC3]/116273503 [MYBPC3] --- 101005856 [MYH6_7]/101010605 [MYH6_7]

Genes
ITGA1 (101013799): integrin alpha-1 [K06480]
ITGA2 (101014159): integrin alpha-2 [K06481]
ITGA2B (101009395): integrin alpha-IIb [K06476]
116271056: integrin alpha 3 [K06482]
116271057: integrin alpha 3 [K06482]
101003243: integrin alpha 3 [K06482]
ITGA4 (101006463): integrin alpha-4 [K06483]
ITGA5 (101003191): integrin alpha-5 isoform X1 [K06484]
ITGA6 (100999739): integrin alpha-6 isoform X1 [K06485]
ITGA7 (101016956): integrin alpha-7 isoform X7 [K06583]
ITGA8 (101006669): integrin alpha-8 [K06584]
ITGA9 (101014480): integrin alpha-9 [K06585]
ITGA11 (101021265): integrin alpha-11 [K06587]
ITGAV (101017655): integrin alpha-V isoform X1 [K06487]
ITGB1 (101005052): integrin beta-1 isoform X2 [K05719]
ITGB3 (101012095): integrin beta-3 [K06493]
ITGB4 (101010563): integrin beta-4 isoform X1 [K06525]
ITGB5 (101020640): integrin beta-5 isoform X1 [K06588]
ITGB6 (101018133): integrin beta-6 isoform X1 [K06589]
ITGB7 (101014095): integrin beta-7 isoform X1 [K06590]
ITGB8 (101017806): integrin beta-8 [K06591]
SSPN (101021168): sarcospan isoform X1 [K22194]
SGCA (101013557): alpha-sarcoglycan [K12565]
SGCB (101001287): beta-sarcoglycan isoform X1 [K12566]
SGCG (101014375): gamma-sarcoglycan isoform X1 [K12564]
SGCD (101010230): delta-sarcoglycan isoform X2 [K12563]
SGCE (101005115): epsilon-sarcoglycan isoform X6 [K27061]
SGCZ (100999831): zeta-sarcoglycan isoform X3 [K27062]
LAMA2 (101009064): laminin subunit alpha-2 isoform X1 [K05637]
LAMA1 (101005361): laminin subunit alpha-1 isoform X1 [K05637]
116272742: laminin, alpha 1/2 [K05637]
DAG1 (101020285): dystroglycan isoform X2 [K06265]
CAV3 (101009939): caveolin-3 [K12959]
NOS1 (101025542): nitric oxide synthase, brain isoform X1 [K13240; EC 1.14.13.39]
SNTA1 (101001215): alpha-1-syntrophin [K24063]
SNTB1 (101008533): beta-1-syntrophin [K24064]
SNTB2 (101008386): beta-2-syntrophin isoform X1 [K24064]
DTNA (101005363): dystrobrevin alpha isoform X1 [K26998]
DES (100137488): desmin [K07610]
ACTB (101026869): actin, cytoplasmic 1 [K05692]
ACTG1 (100997319): actin, cytoplasmic 2 [K05692]
TTN (100999619): titin isoform X1 [K12567; EC 2.7.11.1]
TNNT2 (101017899): troponin T, cardiac muscle isoform X8 [K12045]
TNNC1 (101014005): troponin C, slow skeletal and cardiac muscles [K05865]
TNNI3 (101018203): troponin I, cardiac muscle [K12044]
ACTC1 (101020447): actin, alpha cardiac muscle 1 [K12314]
116268657: tropomyosin alpha-1 chain-like isoform X1 [K10373]
TPM1 (101011091): tropomyosin alpha-1 chain isoform X11 [K10373]
TPM2 (101019479): tropomyosin beta chain isoform X1 [K10374]
TPM3 (101022375): tropomyosin alpha-3 chain isoform X17 [K09290]
110743595: tropomyosin alpha-4 chain-like [K10375]
TPM4 (101013573): tropomyosin alpha-4 chain isoform X4 [K10375]
MYBPC3 (101023930): myosin-binding protein C, cardiac-type isoform X3 [K12568]
116269826: myosin-binding protein C, cardiac-type-like [K12568]
116273503: myosin-binding protein C, cardiac-type-like [K12568]
MYL3 (100997992): myosin light chain 3 [K12749]
MYL2 (100997019): myosin regulatory light chain 2, ventricular/cardiac muscle isoform [K10351]
101005856: myosin-6 [K17751]
101010605: myosin-7 [K17751]
101023680: emerin [K12569]
EMD (100137262): emerin [K12569]
LMNA (100998097): lamin [K12641]
CACNA1C (101026237): voltage-dependent L-type calcium channel subunit alpha-1C isoform X7 [K04850]
CACNA1D (101002070): voltage-dependent L-type calcium channel subunit alpha-1D isoform X6 [K04851]
CACNA1F (101019865): voltage-dependent L-type calcium channel subunit alpha-1F [K04853]
CACNA1S (101025213): voltage-dependent L-type calcium channel subunit alpha-1S isoform X1 [K04857]
CACNB1 (100999288): voltage-dependent L-type calcium channel subunit beta-1 isoform X1 [K04862]
CACNB2 (101013479): voltage-dependent L-type calcium channel subunit beta-2 isoform X5 [K04863]
CACNB3 (101009342): voltage-dependent L-type calcium channel subunit beta-3 isoform X2 [K04864]
CACNB4 (101021665): voltage-dependent L-type calcium channel subunit beta-4 isoform X1 [K04865]
CACNA2D1 (101018169): voltage-dependent calcium channel subunit alpha-2/delta-1 isoform X1 [K04858]
101003565: voltage-dependent calcium channel subunit alpha-2/delta-2 [K04859]
CACNA2D3 (100999030): voltage-dependent calcium channel subunit alpha-2/delta-3 isoform X1 [K04860]
CACNA2D4 (101021906): voltage-dependent calcium channel subunit alpha-2/delta-4 [K04861]
CACNG1 (101017585): voltage-dependent calcium channel gamma-1 subunit [K04866]
CACNG2 (101009456): voltage-dependent calcium channel gamma-2 subunit [K04867]
CACNG3 (101010591): voltage-dependent calcium channel gamma-3 subunit [K04868]
CACNG4 (101017225): voltage-dependent calcium channel gamma-4 subunit [K04869]
CACNG5 (101016897): voltage-dependent calcium channel gamma-5 subunit [K04870]
CACNG6 (101024211): voltage-dependent calcium channel gamma-6 subunit isoform X1 [K04871]
CACNG7 (100137334): voltage-dependent calcium channel gamma-7 subunit [K04872]
CACNG8 (101026427): LOW QUALITY PROTEIN: voltage-dependent calcium channel gamma-8 subunit [K04873]
RYR2 (101014706): ryanodine receptor 2 isoform X1 [K04962]
ATP2A2 (101021063): LOW QUALITY PROTEIN: sarcoplasmic/endoplasmic reticulum calcium ATPase 2 [K05853; EC 7.2.2.10]
ATP2A3 (101009959): sarcoplasmic/endoplasmic reticulum calcium ATPase 3 isoform X1 [K05853; EC 7.2.2.10]
ATP2A1 (100999076): LOW QUALITY PROTEIN: sarcoplasmic/endoplasmic reticulum calcium ATPase 1 [K05853; EC 7.2.2.10]
PRKAA2 (101005652): 5'-AMP-activated protein kinase catalytic subunit alpha-2 [K07198; EC 2.7.11.31]
PRKAA1 (101013448): 5'-AMP-activated protein kinase catalytic subunit alpha-1 isoform X1 [K07198; EC 2.7.11.31]
PRKAB1 (101002160): 5'-AMP-activated protein kinase subunit beta-1 isoform X1 [K07199]
PRKAB2 (101013013): 5'-AMP-activated protein kinase subunit beta-2 isoform X1 [K07199]
PRKAG1 (101014322): 5'-AMP-activated protein kinase subunit gamma-1 isoform X1 [K07200]
PRKAG3 (100997156): 5'-AMP-activated protein kinase subunit gamma-3 isoform X1 [K07200]
PRKAG2 (101006845): 5'-AMP-activated protein kinase subunit gamma-2 isoform X8 [K07200]
101020307: angiotensin-converting enzyme isoform X1 [K01283; EC 3.4.15.1]
IGF1 (101010276): insulin-like growth factor I isoform X2 [K05459]
TGFB1 (101006627): transforming growth factor beta-1 proprotein isoform X1 [K13375]
TGFB2 (101009253): transforming growth factor beta-2 proprotein isoform X2 [K13376]
TGFB3 (100997116): transforming growth factor beta-3 proprotein [K13377]
IL6 (100381195): interleukin-6 precursor [K05405]
EDN1 (100999182): endothelin-1 [K16366]
AGT (101013870): angiotensinogen isoform X2 [K09821]
SLC8A1 (101026732): sodium/calcium exchanger 1 isoform X1 [K05849]
SLC8A3 (101014415): sodium/calcium exchanger 3 isoform X5 [K05849]
SLC8A2 (101026425): sodium/calcium exchanger 2 isoform X1 [K05849]

Compounds on the reference map, across all species
ATP; Calcium cation; Sodium cation

Name of this pathway: Hypertrophic cardiomyopathy - Papio anubis (olive baboon)
KEGG pathway panu05410
Class: Human Diseases > Cardiovascular disease

Hypertrophic cardiomyopathy (HCM) is a primary myocardial disorder with an autosomal dominant pattern of inheritance that is characterized by hypertrophy of the left ventricles with histological features of myocyte hypertrophy, myfibrillar disarray, and interstitial fibrosis. HCM is one of the most common inherited cardiac disorders, with a prevalence in young adults of 1 in 500. Hundreds of mutations in the genes that encode protein constituents of the sarcomere have been identified in HCM. These mutations increase the Ca2+ sensitivity of cardiac myofilaments. Increased myofilament Ca2+ sensitivity is expected to increase the ATP utilization by actomyosin at submaximal Ca2+ concentrations, which might cause an imbalance in energy supply and demand in the heart under severe stress. The inefficient use of ATP suggests that an inability to maintain normal ATP levels could be the central abnormality. This theory might be supported by the discovery of the role of a mutant PRKAG2 gene in HCM, which in active form acts as a central sensing mechanism protecting cells from depletion of ATP supplies. The increase in the myfilament Ca2+ sensitivity well account for the diastolic dysfunction of model animals as well as human patients of HCM. It has been widely proposed that left ventricular hypertrophy is not a primary manifestation but develops as compensatory response to sarcomere dysfunction.

Related pathways
Cardiac muscle contraction; TGF-beta signaling pathway; ECM-receptor interaction; Renin-angiotensin system; JAK-STAT signaling pathway
